A KEGG organism pathway
Organism: Penaeus monodon (black tiger shrimp) (Eukaryotes > Animals > other Arthropods > Crustaceans)
Derived from the reference map by orthology, which does not show that the pathway is active here.

Reaction sequence 1 (genes listed for only part of it):
1) UDP-glucose <=> UDP-glucuronate. UDP-glucose + H2O + 2 NAD+ <=> UDP-glucuronate + 2 NADH + 2 H+ (R00286, EC 1.1.1.22). Catalysed by UDPglucose 6-dehydrogenase: sgl (119583529).
2) UDP-glucuronate <=> beta-D-Glucuronoside. UDP-glucuronate + ROH <=> UDP + beta-D-Glucuronoside (R01383, EC 2.4.1.17). Catalysed by glucuronosyltransferase: 119581160, 119587935, 119593485.
3) beta-D-Glucuronoside => D-Glucuronate. H2O + beta-D-Glucuronoside <=> D-Glucuronate + Alcohol (R01478, EC 3.2.1.31). Catalysed by beta-glucuronidase: 119579014, 119579030.
4) D-Glucuronate <=> L-Gulonate. L-Gulonate + NADP+ <=> D-Glucuronate + NADPH + H+ (R01481, EC 1.1.1.2). Catalysed by alcohol dehydrogenase (NADP+): 119572502, 119578747, 119578748, 119578749, 119589367, 119598596, 119598597.
5) L-Gulonate <=> 3-Dehydro-L-gulonate. L-Gulonate + NAD+ <=> 3-Dehydro-L-gulonate + NADH + H+ (R02640, EC 1.1.1.45). Catalysed by L-gulonate 3-dehydrogenase: Had1 (119590590).
6) 3-Dehydro-L-gulonate <=> L-Xylulose. Reaction R01905. No gene is listed for this step.
7) L-Xylulose <=> Xylitol. Xylitol + NADP+ <=> L-Xylulose + NADPH + H+ (R01904, EC 1.1.1.10). Catalysed by L-xylulose reductase: 119581823, 119581827.
8) Xylitol <=> D-Xylulose. Xylitol + NAD+ <=> D-Xylulose + NADH + H+ (R01896, EC 1.1.1.14). Catalysed by L-iditol 2-dehydrogenase: 119575177, 119575182, 119591939, 119593378, 119593389.
9) D-Xylulose <=> D-Xylulose 5-phosphate. ATP + D-Xylulose <=> ADP + D-Xylulose 5-phosphate (R01639, EC 2.7.1.17). Catalysed by xylulokinase: 119596493.

Further reactions:
- D-Glucose 1-phosphate => UDP-glucose. UTP + D-Glucose 1-phosphate <=> Diphosphate + UDP-glucose (R00289, EC 2.7.7.9). Catalysed by UTP--glucose-1-phosphate uridylyltransferase: 119573361, 119583827.
- D-Glucuronate <=> D-Glucuronate 1-phosphate. ATP + D-Glucuronate <=> ADP + D-Glucuronate 1-phosphate (R01476, EC 2.7.1.43). Catalysed by glucuronokinase: 119578847.
- Xylitol <=> D-Xylose. Xylitol + NADP+ <=> D-Xylose + NADPH + H+ (R01431, EC 1.1.1.21). Catalysed by aldehyde reductase: 119582643.
- D-Xylose => D-Xylonolactone. D-Xylose + NADP+ <=> D-Xylonolactone + NADPH + H+ (R01430, EC 1.1.1.179). Catalysed by dihydrodiol dehydrogenase / D-xylose 1-dehydrogenase (NADP): 119573195, 119576301.
- D-Xylose <=> D-Xylulose (R01432, EC 5.3.1.5). Catalysed by xylose isomerase: 119579627, 119584286, 119586506, 119586510.
- D-Ribulose 5-phosphate <=> D-Xylulose 5-phosphate (R01529, EC 5.1.3.1). Catalysed by ribulose-phosphate 3-epimerase: 119569666.
- D-Ribulose <=> D-Ribulose 5-phosphate. ATP + D-Ribulose <=> ADP + D-Ribulose 5-phosphate (R01526, EC 2.7.1.47). Catalysed by D-ribulokinase: 119588537.
- L-Arabitol <=> L-Arabinose. L-Arabitol + NAD+ <=> L-Arabinose + NADH + H+ (R01758, EC 1.1.1.21). Catalysed by aldehyde reductase: 119582643.
- L-Arabitol <=> L-Arabinose. L-Arabitol + NADP+ <=> L-Arabinose + NADPH + H+ (R01759, EC 1.1.1.21). Catalysed by aldehyde reductase: 119582643.
- D-Ribitol 5-phosphate <=> CDP-ribitol. CTP + D-Ribitol 5-phosphate <=> Diphosphate + CDP-ribitol (R02921, EC 2.7.7.40). Catalysed by D-ribitol-5-phosphate cytidylyltransferase: 119596023.

The pathway described above: Pentose and glucuronate interconversions - Penaeus monodon (black tiger shrimp)
KEGG pathway pmoo00040
Class: Metabolism > Carbohydrate metabolism

Modules complete in this genome:
- Glucuronate pathway (uronate pathway) (M00014)
